L-tryptophan biosynthesis in Nocardioides cavernae

Class: Amino-acid biosynthesis. Proteins placed by automatic annotation (unreviewed entries).

Sub-pathway: L-tryptophan from chorismate
Step 2 of 5: anthranilate phosphoribosyltransferase (EC 2.4.2.18). Genes: trpD (F4692_004049, A0A7Y9KTP8)
  N-(5-phospho-beta-D-ribosyl)anthranilate + diphosphate = 5-phospho-alpha-D-ribose 1-diphosphate + anthranilate [RHEA:11768]
Step 4 of 5: indole-3-glycerol-phosphate synthase (EC 4.1.1.48). Genes: trpC (F4692_003920, A0A7Y9H7K0)
  1-(2-carboxyphenylamino)-1-deoxy-D-ribulose 5-phosphate + H(+) = (1S,2R)-1-C-(indol-3-yl)glycerol 3-phosphate + CO2 + H2O [RHEA:23476]
Step 5 of 5: tryptophan synthase (EC 4.2.1.20). Genes: trpA (F4692_003918, A0A7Y9H6E3), trpB (F4692_003919, A0A7Y9H6G3)
  (1S,2R)-1-C-(indol-3-yl)glycerol 3-phosphate + L-serine = D-glyceraldehyde 3-phosphate + L-tryptophan + H2O [RHEA:10532]
